Organism: Pan troglodytes

Ligands in cell-cell communication lists:
VWF: listed by ConnectomeDB2025; inferred from the human pair; PMID 12361948

Receptor: GP9